AGORA2 Helicobacter cinaedi CCUG 18818: Cell wall biosynthesis
Organism: Helicobacter cinaedi CCUG 18818
32 reactions and 17 genes.
Reactions are grouped by the subsystem they have in other AGORA2 strains.

reaction | equation | compartment | EC | gene rule | PMID
glucosamine-1-phosphate N-acetyltransferase | Acetyl-CoA + D-Glucosamine 1-phosphate → N-Acetyl-D-glucosamine 1-phosphate + CoA + H+ | cytoplasm | 2.3.1.157 | 537971.5.2104_5_4.peg | -
glutamine synthetase (uaaAgld) | ATP + Ammonium + Undecaprenyl-diphospho-N-acetylmuramoyl-(N-acetylglucosamine)-L-alanyl-D-glutamyl-L-lysyl-D-alanyl-D-alanine → ADP + H+ + phosphate + Undecaprenyl-diphospho-N-acetylmuramoyl-(N-acetylglucosamine)-L-alanyl-D-glutaminyl-L-lysyl-D-alanyl-D-alanine | cytoplasm | 6.3.1.2 | 537971.5.peg.1854 | -
Hexadecanoyl(palmitoyl)-glycerol-3-phosphate O-acyltransferase | Glycerol 3-phosphate + fa6coa,Iso-C16:0 CoA Isohexadecanoyl-CoA ⇌ 1-hexadecanoyl-sn-glycerol 3-phosphate + CoA | cytoplasm | - | 537971.5.peg.2060 and 537971.5.peg.947 | -
phosphoglucosamine mutase | D-Glucosamine 1-phosphate ⇌ D-Glucosamine 6-phosphate | cytoplasm | 5.4.2.10 | 537971.5.1255_3.peg or 537971.5.1929_3.peg | -
Stearoyl-glycerol-3-phosphate O-acyltransferase | Glycerol 3-phosphate + Stearoyl-CoA (n-C18:0CoA) → 1-octadecanoyl-sn-glycerol 3-phosphate + CoA | cytoplasm | - | 537971.5.peg.2060 and 537971.5.peg.947 | -
Tetradecanoyl-CoA(myristoyl)-glycerol-3-phosphate O-acyltransferase | Glycerol 3-phosphate + Tetradecanoyl-CoA (n-C14:0CoA) ⇌ 1-tetradecanoyl-sn-glycerol 3-phosphate + CoA | cytoplasm | - | 537971.5.peg.2060 and 537971.5.peg.947 | -
DTDP-4-Dehydrorhamnose 3, 5-Epimerase | dTDP-4-dehydro-6-deoxy-alpha-D-glucose(2-) → dTDP-4-dehydro-6-deoxy-L-mannose(2-) | cytoplasm | 5.1.3.13 | - | -
myristoyl-lipoteichoic acid synthesis (n=24), linked, N-acetylglucosamine substituted | Myristoyllipoteichoic acid (n=24), linked, unsubstituted + 24 UDP-N-acetyl-alpha-D-glucosamine(2-) ⇌ 24 H+ + Myristoyllipoteichoic acid (n=24), linked, N-acetyl-D-glucosamine + 24 UDP | cytoplasm | 2.7.8.- | 537971.5.peg.850 and 537971.5.peg.852 | -
palmitoyl-lipoteichoic acid synthesis (n=24), linked, N-acetylglucosamine substituted | Palmitoyllipoteichoic acid (n=24), linked, unsubstituted + 24 UDP-N-acetyl-alpha-D-glucosamine(2-) ⇌ 24 H+ + Palmitoyllipoteichoic acid (n=24), linked, N-acetyl-D-glucosamine + 24 UDP | cytoplasm | 2.7.8.- | 537971.5.peg.850 and 537971.5.peg.852 | -
stearoyl-lipoteichoic acid synthesis (n=24), linked, N-acetylglucosamine substituted | Stearoyllipoteichoic acid (n=24), linked, unsubstituted + 24 UDP-N-acetyl-alpha-D-glucosamine(2-) ⇌ 24 H+ + Stearoyllipoteichoic acid (n=24), linked, N-acetyl-D-glucosamine + 24 UDP | cytoplasm | 2.7.8.- | 537971.5.peg.850 and 537971.5.peg.852 | -
anteisopentadecanoyl-lipoteichoic acid synthesis (n=24), linked, N-acetylglucosamine substituted | Anteisopentadecanoyllipoteichoic acid (n=24), linked, unsubstituted + 24 UDP-N-acetyl-alpha-D-glucosamine(2-) ⇌ Anteisopentadecanoyllipoteichoic acid (n=24), linked, N-acetyl-D-glucosamine + 24 H+ + 24 UDP | cytoplasm | 2.7.8.- | 537971.5.peg.850 and 537971.5.peg.852 | -
anteisoheptadecanoyl-lipoteichoic acid synthesis (n=24), linked, N-acetylglucosamine substituted | Anteisoheptadecanoyllipoteichoic acid (n=24), linked, unsubstituted + 24 UDP-N-acetyl-alpha-D-glucosamine(2-) ⇌ Anteisoheptadecanoyllipoteichoic acid (n=24), linked, N-acetyl-D-glucosamine + 24 H+ + 24 UDP | cytoplasm | 2.7.8.- | 537971.5.peg.850 and 537971.5.peg.852 | -
isotetradecanoyl-lipoteichoic acid synthesis (n=24), linked, N-acetylglucosamine substituted | Isotetradecanoyllipoteichoic acid (n=24), linked, unsubstituted + 24 UDP-N-acetyl-alpha-D-glucosamine(2-) ⇌ 24 H+ + Isotetradecanoyllipoteichoic acid (n=24), linked, N-acetyl-D-glucosamine + 24 UDP | cytoplasm | 2.7.8.- | 537971.5.peg.850 and 537971.5.peg.852 | -
isopentadecanoyl-lipoteichoic acid synthesis (n=24), linked, N-acetylglucosamine substituted | Isopentadecanoyllipoteichoic acid (n=24), linked, unsubstituted + 24 UDP-N-acetyl-alpha-D-glucosamine(2-) ⇌ 24 H+ + Isopentadecanoyllipoteichoic acid (n=24), linked, N-acetyl-D-glucosamine + 24 UDP | cytoplasm | 2.7.8.- | 537971.5.peg.850 and 537971.5.peg.852 | -
isohexadecanoyl-lipoteichoic acid synthesis (n=24), linked, N-acetylglucosamine substituted | Isohexadecanoyllipoteichoic acid (n=24), linked, unsubstituted + 24 UDP-N-acetyl-alpha-D-glucosamine(2-) ⇌ 24 H+ + Isohexadecanoyllipoteichoic acid (n=24), linked, N-acetyl-D-glucosamine + 24 UDP | cytoplasm | 2.7.8.- | 537971.5.peg.850 and 537971.5.peg.852 | -
isoheptadecanoyl-lipoteichoic acid synthesis (n=24), linked, N-acetylglucosamine substituted | Isoheptadecanoyllipoteichoic acid (n=24), linked, unsubstituted + 24 UDP-N-acetyl-alpha-D-glucosamine(2-) ⇌ 24 H+ + Isoheptadecanoyllipoteichoic acid (n=24), linked, N-acetyl-D-glucosamine + 24 UDP | cytoplasm | 2.7.8.- | 537971.5.peg.850 and 537971.5.peg.852 | -
UDP-N-acetylenolpyruvoylglucosamine reductase | H+ + NADPH + UDP-N-acetyl-3-O-(1-carboxyvinyl)-D-glucosamine → NADP+ + UDP-N-acetylmuramate | cytoplasm | 1.1.1.158 | 537971.5.peg.2225 | -
UDP-N-acetylmuramoyl-L-alanine synthetase | L-alanine + ATP + UDP-N-acetylmuramate → ADP + H+ + phosphate + UDP-N-acetylmuramoyl-L-alanine | cytoplasm | 6.3.2.8 | 537971.5.peg.572 | -
UDP-N-acetylmuramoyl-L-alanyl-D-glutamate synthetase | ATP + D-Glutamate + UDP-N-acetylmuramoyl-L-alanine → ADP + H+ + phosphate + UDP-N-acetylmuramoyl-L-alanyl-D-glutamate | cytoplasm | 6.3.2.9 | 537971.5.peg.403 | -
UDP-N-acetylmuramoyl-L-alanyl-D-glutamyl-meso-2,6-diaminopimelate synthetase | meso-2,6-Diaminoheptanedioate + ATP + UDP-N-acetylmuramoyl-L-alanyl-D-glutamate → ADP + H+ + phosphate + UDP-N-acetylmuramoyl-L-alanyl-D-gamma-glutamyl-meso-2,6-diaminopimelate | cytoplasm | 6.3.2.13 | 537971.5.peg.1239 | -
UDP-N-acetylmuramoyl-L-alanyl-D-glutamyl-meso-2,6-diaminopimeloyl-D-alanyl-D-alanine synthetase | D-Alanyl-D-alanine + ATP + UDP-N-acetylmuramoyl-L-alanyl-D-gamma-glutamyl-meso-2,6-diaminopimelate → ADP + H+ + phosphate + UDP-N-acetylmuramoyl-L-alanyl-D-glutamyl-meso-2,6-diaminopimeloyl-D-alanyl-D-alanine | cytoplasm | 6.3.2.15 | 537971.5.peg.1077 | -
phospho-N-acetylmuramoyl-pentapeptide-transferase (meso-2,6-diaminopimelate) | Undecaprenyl phosphate + UDP-N-acetylmuramoyl-L-alanyl-D-glutamyl-meso-2,6-diaminopimeloyl-D-alanyl-D-alanine → Undecaprenyl-diphospho-N-acetylmuramoyl-L-alanyl-D-glutamyl-meso-2,6-diaminopimeloyl-D-alanyl-D-alanine + UMP | cytoplasm | 2.7.8.13 | 537971.5.peg.404 | -
UDP-N-acetylglucosamine-N-acetylmuramyl-(pentapeptide)pyrophosphoryl-undecaprenol N-acetylglucosamine transferase | UDP-N-acetyl-alpha-D-glucosamine(2-) + Undecaprenyl-diphospho-N-acetylmuramoyl-L-alanyl-D-glutamyl-meso-2,6-diaminopimeloyl-D-alanyl-D-alanine → H+ + Undecaprenyl-diphospho-N-acetylmuramoyl-(N-acetylglucosamine)-L-ala-D-glu-meso-2,6-diaminopimeloyl-D-ala-D-ala + UDP | cytoplasm | 2.4.1.227 | 537971.5.peg.2065 | -
glutamine synthetase (uaagmda) | ATP + Ammonium + Undecaprenyl-diphospho-N-acetylmuramoyl-(N-acetylglucosamine)-L-ala-D-glu-meso-2,6-diaminopimeloyl-D-ala-D-ala → ADP + H+ + phosphate + Undecaprenyl-diphospho-N-acetylmuramoyl-(N-acetylglucosamine)-L-alanyl-D-glutaminyl-meso-2,6-diaminopimeloyl-D-alanyl-D-alanine | cytoplasm | 6.3.1.2 | 537971.5.peg.1854 | -
Peptidoglycan subunit synthesis | Peptidoglycan polymer (n-1 subunits) + H+ + Undecaprenyl-diphospho-N-acetylmuramoyl-(N-acetylglucosamine)-L-ala-D-glu-meso-2,6-diaminopimeloyl-D-ala-D-ala → Peptidoglycan polymer (n subunits) + CO2 + Undecaprenyl diphosphate | cytoplasm | - | 537971.5.peg.856 | -
undecaprenyl-diphosphatase | H2O + Undecaprenyl diphosphate → H+ + phosphate + Undecaprenyl phosphate | cytoplasm | 3.6.1.27 | - | -
UDP-N-acetylglucosamine:undecaprenylphosphate N-acetylglucosamine -1-phosphate transferase | UDP-N-acetyl-alpha-D-glucosamine(2-) + Undecaprenyl phosphate → UMP + Undecaprenyl diphospho N-acetyl-glucosamine | cytoplasm | 2.7.8.33 | 537971.5.peg.850 and 537971.5.peg.852 | -
phospho-N-acetylmuramoyl-pentapeptide-transferase (gamma-glutamate) | UDP-N-acetylmuramoyl-L-alanyl-gamma-D-glutamyl-L-lysyl-D-alanyl-D-alanine + Undecaprenyl phosphate → Undecaprenyl-diphospho-N-acetylmuramoyl-L-alanyl-gamma-D-glutamyl-L-lysyl-D-alanyl-D-alanine + UMP | cytoplasm | 2.7.8.13 | 537971.5.peg.404 | -
UDP-N-acetylglucosamine-N-acetylmuramyl-(pentapeptide)pyrophosphoryl-undecaprenol N-acetylglucosamine transferase | Undecaprenyl-diphospho-N-acetylmuramoyl-L-alanyl-gamma-D-glutamyl-L-lysyl-D-alanyl-D-alanine + UDP-N-acetyl-alpha-D-glucosamine(2-) → H+ + Undecaprenyl-diphospho-N-acetylmuramoyl-(N-acetylglucosamine)-L-alanyl-gamma-D-glutamyl-L-lysyl-D-alanyl-D-alanine + UDP | cytoplasm | 2.4.1.227 | 537971.5.peg.2065 | -
glutamine synthetase (uaaGgla) | ATP + Ammonium + Undecaprenyl-diphospho-N-acetylmuramoyl-(N-acetylglucosamine)-L-alanyl-gamma-D-glutamyl-L-lysyl-D-alanyl-D-alanine → ADP + H+ + phosphate + Undecaprenyl-diphospho-N-acetylmuramoyl-(N-acetylglucosamine)-L-alanyl-D-isoglutaminyl-L-lysyl-D-alanyl-D-alanine | cytoplasm | 6.3.1.2 | 537971.5.peg.1854 | -
Undecaprenyl diphosphate synthase | Farnesyl diphosphate + 8 Isopentenyl diphosphate → 8 Diphosphate + Undecaprenyl diphosphate | cytoplasm | 2.5.1.31 | - | -
URFGTT | 2-Octaprenyl-6-methoxy-1,4-benzoquinone + S-Adenosyl-L-methionine → 2-Octaprenyl-3-methyl-6-methoxy-1,4-benzoquinone + S-Adenosyl-L-homocysteine + H+ | cytoplasm | 2.1.1.- | 537971.5.1281_13.peg | -